Organism: Ferrimonas sediminicola. Proteins placed by automatic annotation (unreviewed entries).

Sub-pathway: L-homoserine from L-aspartate
Step 1 of 3: aspartate kinase (EC 2.7.2.4). Genes: FCL40_07630 (A0A4U1BDU6), lysC (FCL40_02945, A0A4U1BJ27)
  L-aspartate + ATP = 4-phospho-L-aspartate + ADP [RHEA:23776]
Step 1 of 3: aspartate kinase (EC 2.7.2.4); homoserine dehydrogenase (EC 1.1.1.3). Genes: thrA (FCL40_08355, A0A4U1BF84), metL (FCL40_01000, A0A4U1BJ35)
  L-aspartate + ATP = 4-phospho-L-aspartate + ADP [RHEA:23776]
  L-homoserine + NAD(+) = L-aspartate 4-semialdehyde + NADH + H(+) [RHEA:15757]
  L-homoserine + NADP(+) = L-aspartate 4-semialdehyde + NADPH + H(+) [RHEA:15761]
Step 2 of 3: aspartate-semialdehyde dehydrogenase (EC 1.2.1.11). Genes: asd (FCL40_11910, A0A4U1BEI9), asd (FCL40_06735, A0A4U1BF56)
  L-aspartate 4-semialdehyde + phosphate + NADP(+) = 4-phospho-L-aspartate + NADPH + H(+) [RHEA:24284]

Sub-pathway: L-methionine from L-homocysteine (MetH route)
Step 1 of 1: methionine synthase (EC 2.1.1.13). Genes: metH (FCL40_08655, A0A4U1BE30)
  (6S)-5-methyl-5,6,7,8-tetrahydrofolate + L-homocysteine = (6S)-5,6,7,8-tetrahydrofolate + L-methionine [RHEA:11172]

Sub-pathway: O-succinyl-L-homoserine from L-homoserine
Step 1 of 1: homoserine O-succinyltransferase (EC 2.3.1.46). Genes: metA (FCL40_06410, A0A4U1BF99)
  L-homoserine + succinyl-CoA = O-succinyl-L-homoserine + CoA [RHEA:22008]

Pathway: L-methionine biosynthesis via de novo pathway (amino-acid biosynthesis) in Ferrimonas sediminicola.
